Gluconeogenesis in Pantoea rodasii

Class: Carbohydrate biosynthesis. Proteins placed by automatic annotation (unreviewed entries).

Member: pyruvate, water dikinase (EC 2.7.9.2). Genes: PRCB_00850 (A0A2M9WIG3)
  pyruvate + ATP + H2O = phosphoenolpyruvate + AMP + phosphate + 2 H(+) [RHEA:11364]
Member: glucose-6-phosphate isomerase (EC 5.3.1.9). Genes: pgi (PRCB_24705, A0A2M9W5N0)
  alpha-D-glucose 6-phosphate = beta-D-fructose 6-phosphate [RHEA:11816]
Member: triose-phosphate isomerase (EC 5.3.1.1). Genes: tpiA (PRCB_12435, A0A2M9WCA6), PRCB_03910 (A0A2M9WEF2)
  D-glyceraldehyde 3-phosphate = dihydroxyacetone phosphate [RHEA:18585]
Member: phosphoenolpyruvate carboxykinase (ATP) (EC 4.1.1.49). Genes: pckA (PRCB_11450, A0A2M9WCM5), pckA (PRCB_00060, A0A2M9WJ13)
  oxaloacetate + ATP = phosphoenolpyruvate + ADP + CO2 [RHEA:18617]
